Organism: Dictyostelium discoideum

Inferred computationally, by protein orthology, from the curated human pathway; names of forms and residue numbers follow that pathway's proteins.

Steps, following the curated links (steps without a link are placed after those that make their inputs):

1. Translocation of Cdc25 to the nucleus
Equation: CDC25 [cytosol] -> CDC25 [nucleoplasm]
Where:
  CDC25 = any of cdc25(1-524), phospho-cdc25(1-473) {O-phospho-L-serine at 198}
Evidence (PubMed): 15456846, 11063929, 15572030, 11313932
Follows, from another pathway: Activation of Cdc25C
Leads to: step 2

2. Translocation of Cdc25B to the cytoplasm
Equation: cdc25(1-580) [nucleoplasm] -> cdc25(1-580) [cytosol]
Evidence (PubMed): 15456846

3. PP2A methylation by LCMT1
Equation: PP2A + SAM -> SAH + MeL-PP2A
Compartment: nucleoplasm
Catalyst: LCMT1 (DDB_G0288271), protein C-terminal leucine carboxyl O-methyltransferase activity (EC 2.1.1.233)
Where:
  PP2A = complex of PP2A-catalytic subunit C, PP2A-subunit A, PPP2R3B,PPP2R2A
  PP2A-catalytic subunit C = any of PPP2CA (pho2a)
  PP2A-subunit A = any of pppA
  PPP2R3B,PPP2R2A = any of PPP2R3B (DDB_G0279813), phr2aB
  SAM = S-adenosyl-L-methionine zwitterion
  SAH = S-adenosyl-L-homocysteine zwitterion
  MeL-PP2A = complex of PP2A-subunit A, PPP2R3B,PPP2R2A, MeL-PPP2CA,MeL-PPP2CB
  MeL-PPP2CA,MeL-PPP2CB = any of MeL-PPP2CA (pho2a)
  MeL-PPP2CA (pho2a): with N-methyl-L-leucine at 309
Evidence (PubMed): 18596935, 8650216, 8396127, 10318862, 17635907, 21292165, 27752512, 18291659, 27507813, 7721943, 26678046, 24466300, 17803990, 17724024, 10600115, 27913678, 11060018, 18394995, 14748741, 11752649, 21044074
Leads to: step 4

4. PP2A demethylation by PPME1
Equation: H2O + MeL-PP2A -> PP2A + methanol
Compartment: nucleoplasm
Catalyst: PPME1, protein methylesterase activity (EC 3.1.1.89)
Evidence (PubMed): 18596935, 8650216, 8396127, 10318862, 17635907, 21292165, 27752512, 18291659, 27507813, 7721943, 26678046, 24466300, 17803990, 17724024, 10600115, 27913678, 11060018, 18394995, 14748741, 11752649, 21044074

5. Translocation of active Cdc25C to the nucleus
Equation: phospho-cdc25(1-473) {O-phospho-L-serine at 198} [cytosol] -> phospho-cdc25(1-473) {O-phospho-L-serine at 198} [nucleoplasm]
Evidence (PubMed): 11897663, 11063929, 18384749
Follows, from another pathway: Activation of Cdc25C

Participating genes (7): DDB_G0279813, DDB_G0288271, cdc25, pho2a, phr2aB, ppme1, pppA

These steps make up the pathway: Cyclin A/B1/B2 associated events during G2/M transition
Reactome R-DDI-69273

Part of: G2/M Transition

Evidence (PubMed): 18228324, 15876871, 31078132, 10395539, 31469407, 7737117, 31712253, 10354564, 35402801, 33030403, 17533373, 36105360, 11238451, 30736436